EMBL GEMs Thermobaculum terrenum ATCC BAA 798: Aromatic Compound degradation
Organism: Thermobaculum terrenum ATCC BAA 798
6 reactions and 6 genes.
The model file names no subsystems; reactions are grouped by the subsystem or pathway that their identifiers have in BiGG, VMH, KEGG or MetaCyc, so a group may be only a fragment of its pathway.

reaction | equation | compartment | EC | gene rule | PMID
Benzyl alcohol dehydrogenase | NAD+ + Benzyl alcohol ⇌ H+ + NADH + Benzaldehyde | cytosol | 1.1.1.90 | WP_083768762.1 | -
Benzaldehyde dehydrogenase | H2O + NAD+ + Benzaldehyde → 2 H+ + NADH + Benzoate | cytosol | 1.2.1.29 | WP_012875182.1 | -
Succinyl:benzoate CoA transferase | 4 H+ + Succinyl-CoA + Benzoate ⇌ Succinate + Benzoyl-CoA | cytosol | - | WP_012874842.1 | -
Succinyl:4-hydroxybenzoate CoA transferase | 4-Hydroxybenzoate + Succinyl-CoA ⇌ Succinate + 4 hydroxybenoyl CoA | cytosol | - | WP_012874842.1 | -
4-hydroxybenzoylCoA reducatse | 6 H+ + 4 hydroxybenoyl CoA + Ferredoxin (reduced form 4:2) → H2O + Benzoyl-CoA + Ferredoxin (oxidized form 4:2) | cytosol | - | WP_012876162.1 and WP_012876283.1 and WP_012876284.1 | -
VNDH 2 | H2O + NAD+ + 4-Hydroxybenzaldehyde → 4-Hydroxybenzoate + 2 H+ + NADH | cytosol | 1.2.1.64 | WP_012875182.1 | -

Genes: WP_012876162.1, WP_012876283.1, WP_012876284.1, WP_083768762.1, WP_012875182.1, WP_012874842.1